Regulon: LOC101511209 targets
Species: Cicer arietinum
Database: PlantRegMap
Product: protein PHR1-LIKE 1-like
Method: promoter scan with the factor's binding motif, no further support

Genes with the motif in their promoter (155):
LOC101509024, LOC101493852, LOC101510688, LOC101512032, LOC101504449, LOC101512729, LOC101507941, LOC101497410, LOC101499827, LOC101498705, LOC101505172, LOC105852811, LOC101491483, LOC101507946, LOC101489513, LOC101504274, LOC101508473, LOC105851698, LOC101507580, LOC101510794, LOC105852415, LOC101511486, LOC101491058, LOC101500868, LOC101496946,
LOC101493396, LOC101504550, TRNAG-GCC, LOC101504127, LOC101500775, LOC101495643, LOC101507426, LOC105852135, ycf1, LOC105852065, LOC101501787, LOC105852906, LOC101497924, LOC101509656, LOC101500304, LOC101491373, ndhG, LOC101502095, LOC101512395, LOC101505855, LOC101494812, LOC101496933, LOC101515005, LOC101507896, LOC101496472,
LOC101495293, LOC101504303, LOC105853068, LOC101507581, LOC101499908, LOC105852409, LOC101503344, LOC101491365, LOC101499699, LOC101495367, LOC101515491, LOC101490239, TRNAL-CAA, LOC101503021, LOC101494055, LOC101515480, LOC101497446, LOC101491243, LOC101494434, LOC101490592, LOC101512119, LOC101491743, LOC101497721, LOC101498215, LOC101511158,
LOC101515669, LOC101510166, LOC101507336, LOC101494875, LOC101506149, LOC101503386, LOC101508599, LOC101502778, LOC101513092, LOC101503246, LOC101507945, LOC101504574, LOC101495504, LOC101507888, LOC101499441, LOC101510405, LOC101499007, LOC101515463, LOC101495399, LOC101507693, LOC101506534, LOC101495238, LOC101496530, LOC101493478, LOC101502560,
LOC101506890, LOC101503366, LOC101513581, LOC101513027, LOC101492506, LOC101491577, LOC101499695, LOC101505550, LOC101513250, LOC101493178, LOC101495083, LOC101493006, LOC101512998, LOC101506065, LOC101493637, LOC101493108, LOC101488672, LOC101510611, LOC101500555, LOC101495252, LOC101502497, LOC101488901, LOC101515214, LOC101509544, LOC101511052,
LOC105853101, LOC101496401, LOC101509399, LOC101495811, LOC101497868, LOC101488916, LOC101509377, LOC101491382, LOC101499601, LOC101491737, LOC101497948, LOC101512510, LOC105852191, LOC101497258, LOC105852034, LOC101511919, LOC105852664, LOC101502294, LOC101492147, LOC101488713, LOC101491006, LOC101514095, TRNAG-CCC, LOC101512809, LOC101510160,
LOC101492466, LOC101515115, LOC101509758, LOC105852574, LOC105851998
